Creatine biosynthesis in Ophiocordyceps unilateralis

Class: Amine and polyamine biosynthesis. Proteins placed by automatic annotation (unreviewed entries).

Other members. Genes: XA68_14724 (A0A2A9PMQ6)
